EMBL GEMs Thermodesulforhabdus norvegica DSM 9990: Nucleotides
Organism: Thermodesulforhabdus norvegica DSM 9990
3 reactions and 2 genes.
The model file names no subsystems; reactions are grouped by the subsystem or pathway that their identifiers have in BiGG, VMH, KEGG or MetaCyc, so a group may be only a fragment of its pathway.

- DAMP + DATP <-> 2 DADP in the cytosol. Adenylate kinase (d form), encoded by WP_093396036.1.
- CTP + DCMP <-> CDP + DCDP in the cytosol. Adenylate kinase, no gene assigned.
- ATP + H+ + Sulfate -> Adenosine 5'-phosphosulfate + Diphosphate in the cytosol. Sulfate adenylyltransferase (EC 2.7.7.4), encoded by WP_093395234.1.

Genes: WP_093396036.1, WP_093395234.1